Organism: Brachypodium distachyon
Source: BrachyCyc Gramene table (computationally predicted pathway/genome database)

Reactions in order:
1. NAD+ + NADPH <=> NADH + NADP+ (EC 1.6.1.2, 1.6.1.1, 1.6.1.3)
   no enzyme is linked to this step in the database
   follows step 3
2. NAD+ + ATP => H+ + NADP+ + ADP (EC 2.7.1, 2.7.1.23)
   enzyme: NAD+ kinase activity, encoded by BRADI4G28380, BRADI2G61240, BRADI2G26930, BRADI1G76850, BRADI4G23450
   follows step 3
3. NADP+ + H2O => NAD+ + phosphate (EC 3.1.3.108; location: periplasm (sensu Gram-negative Bacteria), cytosol)
   no enzyme is linked to this step in the database
   follows step 1
4. 4 H+ [out] + NAD+ [in] + a ubiquinol <=> 5 H+ [in] + NADH [in] + a ubiquinone (EC 7.1.1.2; location: inner membrane (sensu Gram-negative Bacteria))
   enzyme: ORF, encoded by BRADI4G34260, BRADI2G20965
   enzyme: ATP synthesis coupled electron transport, encoded by BRADI1G11520, BRADI4G37052, BRADI1G34407
   enzyme: transmembrane transport, encoded by BRADI2G31720
   enzyme: dicarboxylic acid transport, encoded by BRADI2G53730, BRADI5G18750
   enzyme: cell surface, encoded by BRADI4G23990
   enzyme: 4 iron, 4 sulfur cluster binding, encoded by BRADI2G48410, BRADI1G07150, BRADI2G18790
   enzyme: NADH dehydrogenase activity, encoded by BRADI1G76450
   enzyme: NADH dehydrogenase (ubiquinone) activity, encoded by BRADI1G48840, BRADI2G20970, BRADI3G34557, BRADI2G13102
   enzyme: ferredoxin hydrogenase complex, encoded by BRADI5G05690
   enzyme: FMN binding, encoded by BRADI1G53800
   enzyme: potassium ion transmembrane transporter activity, encoded by BRADI2G59620
   enzyme: multidrug transport, encoded by BRADI3G23150
   enzyme: quinone binding, encoded by BRADI5G05680, BRADI5G23850, BRADI2G13100
   enzyme: NAD or NADH binding, encoded by BRADI3G27266
   enzyme: nucleic acid binding, encoded by BRADI5G23570
5. NADH + ATP => H+ + NADPH + ADP (EC 2.7.1, 2.7.1.86)
   no enzyme is linked to this step in the database
   follows step 6
6. NADPH + H2O => NADH + phosphate (EC 3.1.3)
   no enzyme is linked to this step in the database
   follows step 4

Genes (31): BRADI4G28380, BRADI2G61240, BRADI2G26930, BRADI1G76850, BRADI4G23450, BRADI4G34260, BRADI1G11520, BRADI2G31720, BRADI2G53730, BRADI4G23990, BRADI2G48410, BRADI1G76450, BRADI1G07150, BRADI1G48840, BRADI5G05690, BRADI2G20965, BRADI1G53800, BRADI2G59620, BRADI5G18750, BRADI3G23150, BRADI2G20970, BRADI5G05680, BRADI3G34557, BRADI3G27266, BRADI4G37052, BRADI5G23570, BRADI1G34407, BRADI5G23850, BRADI2G18790, BRADI2G13102, BRADI2G13100

This is the pathway NAD/NADH phosphorylation and dephosphorylation

Identifier: PWY-5083
Pathway class: NAD Metabolism
Linked pathways: NAD+ -> NAD biosynthesis I (from aspartate)
Evidence in the reference record: computational

Summary (from the reference record of this pathway):
General Background The pyridine nucleotides coenzymes NAD and NADP are omnipresent in all living organisms and are involved in a vast amount of reactions with an enormous variety of corresponding enzymes (>17% of all classified enzymes). The majority of these enzymes exhibit absolute stereospecificity, and use the coenzymes as acceptors for a hydride ion (H-) or an equivalent thereof originating from the reaction substrate. In most cases there is a specific interaction between the enzyme and the coenzyme, causing a change in the coenzyme stereochemistry. Based on this fact the pyridine nucleotide coenzymes are sometimes referred to as "cosubstrates" [PMID 3157549]. The dynamics and regulative aspects of both phosphorylation and desphosphorylation of NAD and NADH are not well understood. Whereas the importance of e.g. NAD(H) and NADP(H) is obvious through their close involvement in energy metabolism and reductive biosynthesis, their interconversion and the role of some of the participating enzymes requires further research. About This Pathway NAD kinases are found in all organisms indicating a crucial role for this enzyme. The enzymes have been discussed in the context of maintaining a physiological balance of reactive oxygen species (ROS) generated in mitochondria [PMID 15247403], where significant changes in the NADP+/NAD+ ratio arte observed upon oxidative stress [PMID 11337409]. On the other side a novel NADH kinase has been identified in Arabidopsis which is not associated with mitochondria and related metabolic processes. This NADH kinase has been discussed in connection with an increased metabolic flexibility of nicotinamide metabolism by uncoupling NADP+ synthesis from the redox status of the corresponding pool. However, further research is required to precisely describe its physiological role in the cell [PMID 15347288]. The interconversion of NAD+ to NAD(H) can be performed by two enzymes that are included in this pathway, the NAD(P) transhydrogenase (E.C. 1.6.1.1) where another pyridine nucleotide redox carrier is the acceptor of the hydride ion [PMID 10548498], and the NADH-ubiquinone oxidoreductase (E.C. 1.6.5.3), (also referred to as complex I), which couples oxidation of NAD(H) to the reduction of ubiquinone (and vice versa) [PMID 12837548]. The hydrolysis of NADP and NADPH in plants is carried out by corresponding phosphatases in dependence on the plant developmental stages and metabolic requirements. The NADP phosphatase activity correlates with the dormancy state of Avena sativa caryopses being involved in the maintenance of steady ratios of NADP and NADPH during seed imbibition, in spite of likewise increased NAD kinase activities [PMID 10944152]. While all of the processes and reactions mentioned so far are universal, the last two enzymes in this pathway have been described only in certain eukaryotic organisms. NADH kinase has been described only in green plants and several yeast species [PMID 15347288, 642063, 642066], and NADPH phosphatase was described only in Zea mays [PMID 16658848].
